CoA synthesis in Gordonia terrae NBRC 100016
Subsystem of AGORA2 Gordonia terrae NBRC 100016, a genome-scale metabolic model of Gordonia terrae NBRC 100016, version 2.01. It holds 12 reactions and 15 genes.
Reactions are grouped by the subsystem they have in other AGORA2 strains.

- apoprotein + CoA -> acyl carrier protein + H+ + adenosine 3,5-bismonophosphate(4-) in the cytoplasm. acyl-carrier protein synthase (EC 2.7.8.7), encoded by g.241256.CDS.737 or g.241256.CDS.1192 or g.241256.CDS.4675 or g.241256.CDS.3165. MetaNetX MNXR81542.
- ATP + pantetheine <-> ADP + H+ + Pantetheine 4-phosphate in the cytoplasm. ATP:Pantothenate 4-Phosphotransferase (EC 2.7.1.33), encoded by 1089454.3.2232_9.peg or 1089454.3.877_7.peg. MetaNetX MNXR5843.
- ATP + H+ + Pantetheine 4-phosphate -> Dephospho-CoA + Diphosphate in the cytoplasm. Phosphopantetheine Adenylyltransferase (Ec 2.7.7.3), encoded by 1089454.3.1133_15.peg or 1089454.3.4754_16.peg. MetaNetX MNXR4514.
- ATP + Dephospho-CoA -> ADP + CoA + H+ in the cytoplasm. Dephospho Coenzyme A Kinase (EC 2.7.1.24), encoded by 1089454.3.319_12.peg. Rhea 18248; KEGG R00130; MetaNetX MNXR97762.
- 2-Dehydropantoate <-> 3-methyl-2-oxobutanoate + formaldehyde in the cytoplasm. 2 dehydropantoate formaldehyde lyase 3 methyl 2 oxobutanoate forming, encoded by g.241256.CDS.1732. MetaNetX MNXR7147.
- 3-methyl-2-oxobutanoate + H2O + 5,10-Methylenetetrahydrofolate -> 2-Dehydropantoate + 5,6,7,8-Tetrahydrofolate in the cytoplasm. 3-methyl-2-oxobutanoate hydroxymethyltransferase (EC 2.1.2.11), encoded by 1089454.3.4313.peg. MetaNetX MNXR3626.
- 2-Dehydropantoate + H+ + NADPH <-> NADP+ + (R)-Pantoate in the cytoplasm. 2 dehydropantoate 2 reductase (EC 1.1.1.169), encoded by g.241256.CDS.1646. MetaNetX MNXR1788.
- beta-alanine + ATP + (R)-Pantoate -> AMP + H+ + (R)-Pantothenate + Diphosphate in the cytoplasm. pantothenate synthase (EC 6.3.2.1), encoded by 1089454.3.2230.peg. MetaNetX MNXR4088.
- ATP + (R)-Pantothenate -> D-4-Phosphopantothenate + ADP + H+ in the cytoplasm. Pantothenate Kinase (EC 2.7.1.33), encoded by 1089454.3.2232_9.peg or 1089454.3.877_7.peg. Rhea 16376; KEGG R03018; MetaNetX MNXR103050.
- D-4-Phosphopantothenate + ATP + L-cysteine -> N-((R)-4-Phosphopantothenoyl)-L-cysteine + AMP + H+ + Diphosphate in the cytoplasm. Phosphopantothenate-Cysteine Ligase (EC 6.3.2.-, 6.3.2.5), encoded by g.241256.CDS.187. Rhea 25159; KEGG R04230; MetaNetX MNXR103120.
- N-((R)-4-Phosphopantothenoyl)-L-cysteine + H+ -> CO2 + Pantetheine 4-phosphate in the cytoplasm. Phosphopantothenoylcysteine Decarboxylase (EC 4.1.1.36), encoded by 1089454.3.3380.peg. Rhea 16796; KEGG R03269; MetaNetX MNXR103098.
- D-4-Phosphopantothenate + CTP + L-cysteine -> N-((R)-4-Phosphopantothenoyl)-L-cysteine + CMP + H+ + Diphosphate in the cytoplasm. (R)-4-Phosphopantothenate:L-Cysteine Ligase Ec:6.3.2.5, encoded by 1089454.3.3380.peg. MetaNetX MNXR4400.

Genes: g.241256.CDS.1732, g.241256.CDS.737, g.241256.CDS.1192, g.241256.CDS.4675, g.241256.CDS.3165, 1089454.3.319_12.peg, g.241256.CDS.1646, 1089454.3.4313.peg, 1089454.3.2230.peg, 1089454.3.2232_9.peg, 1089454.3.877_7.peg, 1089454.3.3380.peg, g.241256.CDS.187, 1089454.3.1133_15.peg, 1089454.3.4754_16.peg